Spermidine biosynthesis in Tumebacillus permanentifrigoris

Class: Amine and polyamine biosynthesis. Proteins placed by automatic annotation (unreviewed entries).

Sub-pathway: spermidine from putrescine
Step 1 of 1: spermidine synthase (EC 2.5.1.16). Genes: speE (C7459_101238, A0A316DEB8)
  S-adenosyl 3-(methylsulfanyl)propylamine + putrescine = S-methyl-5'-thioadenosine + spermidine + H(+) [RHEA:12721]
